L-leucine biosynthesis in Nitrincola tapanii

Class: Amino-acid biosynthesis. Proteins placed by automatic annotation (unreviewed entries).

Sub-pathway: L-leucine from 3-methyl-2-oxobutanoate
Step 1 of 4: 2-isopropylmalate synthase (EC 2.3.3.13). Genes: leuA (E1H14_06100, A0A5A9W319), leuA (E1H14_07370, A0A5A9W4Z6)
  3-methyl-2-oxobutanoate + acetyl-CoA + H2O = (2S)-2-isopropylmalate + CoA + H(+) [RHEA:21524]
Step 2 of 4: 3-isopropylmalate dehydratase (EC 4.2.1.33). Genes: leuD (E1H14_03970, A0A5A9W4Z1), leuC (E1H14_03965, A0A5A9W759)
  (2R,3S)-3-isopropylmalate = (2S)-2-isopropylmalate [RHEA:32287]
Step 3 of 4: 3-isopropylmalate dehydrogenase (EC 1.1.1.85). Genes: leuB (E1H14_03975, A0A5A9W8P6)
  (2R,3S)-3-isopropylmalate + NAD(+) = 4-methyl-2-oxopentanoate + CO2 + NADH [RHEA:32271]
Step 4 of 4: branched-chain-amino-acid transaminase (EC 2.6.1.42). Genes: E1H14_08825 (A0A5A9W0X0)
  L-leucine + 2-oxoglutarate = 4-methyl-2-oxopentanoate + L-glutamate [RHEA:18321]
  L-isoleucine + 2-oxoglutarate = (S)-3-methyl-2-oxopentanoate + L-glutamate [RHEA:24801]
  L-valine + 2-oxoglutarate = 3-methyl-2-oxobutanoate + L-glutamate [RHEA:24813]
